7,8-dihydroneopterin triphosphate biosynthesis in Caviibacterium pharyngocola

Class: Cofactor biosynthesis. Proteins placed by automatic annotation (unreviewed entries).

Sub-pathway: 7,8-dihydroneopterin triphosphate from GTP
Step 1 of 1: GTP cyclohydrolase I (EC 3.5.4.16). Genes: folE (CVP04_07915, A0A2M8RUZ9)
  GTP + H2O = 7,8-dihydroneopterin 3'-triphosphate + formate + H(+) [RHEA:17473]
